Organism: Halobacillus salinus. Proteins placed by automatic annotation (unreviewed entries).

Member: fructose-bisphosphatase (EC 3.1.3.11). Genes: fbp (E4663_13445, A0A4Z0GZY1)
  beta-D-fructose 1,6-bisphosphate + H2O = beta-D-fructose 6-phosphate + phosphate [RHEA:11064]
Member: glucose-6-phosphate isomerase (EC 5.3.1.9). Genes: pgi (E4663_12550, A0A4Z0H027)
  alpha-D-glucose 6-phosphate = beta-D-fructose 6-phosphate [RHEA:11816]
Member: triose-phosphate isomerase (EC 5.3.1.1). Genes: tpiA (E4663_13180, A0A4Z0GYJ2)
  D-glyceraldehyde 3-phosphate = dihydroxyacetone phosphate [RHEA:18585]
Member: phosphoenolpyruvate carboxykinase (ATP) (EC 4.1.1.49). Genes: pckA (E4663_12455, A0A4Z0GWQ0)
  oxaloacetate + ATP = phosphoenolpyruvate + ADP + CO2 [RHEA:18617]
Member: L-serine ammonia-lyase (EC 4.3.1.17). Genes: sdaAB (E4663_07590, A0A4Z0H6U0)
  L-serine = pyruvate + NH4(+) [RHEA:19169]

Pathway: gluconeogenesis (carbohydrate biosynthesis) in Halobacillus salinus.
